Pavir.2KG230400 targets (part 2 of 2)
Panicum virgatum, PlantRegMap

Method: promoter motif matches that lie in conserved elements or pass the FunTFBS conservation filter

Targets with a motif in a conserved element, continued:
Pavir.4KG275200 Pavir.4KG281200 Pavir.4KG282900 Pavir.4KG283000 Pavir.4KG288700 Pavir.4KG308200 Pavir.4KG309000 Pavir.4KG311300 Pavir.4KG319600 Pavir.4KG320700 Pavir.4KG323800 Pavir.4KG326300 Pavir.4KG327300 Pavir.4KG328000 Pavir.4KG337800 Pavir.4KG349500 Pavir.4KG349600 Pavir.4KG352900 Pavir.4KG354600 Pavir.4KG356300 Pavir.4KG356700 Pavir.4KG361300 Pavir.4KG363200 Pavir.4KG385600 Pavir.4KG392600
Pavir.4KG396200 Pavir.4KG401300 Pavir.4KG410000 Pavir.4NG004300 Pavir.4NG008700 Pavir.4NG015700 Pavir.4NG019200 Pavir.4NG019700 Pavir.4NG020300 Pavir.4NG020600 Pavir.4NG027200 Pavir.4NG027700 Pavir.4NG050800 Pavir.4NG055500 Pavir.4NG062800 Pavir.4NG068500 Pavir.4NG072700 Pavir.4NG081900 Pavir.4NG082400 Pavir.4NG083100 Pavir.4NG086200 Pavir.4NG098900 Pavir.4NG121500 Pavir.4NG126500 Pavir.4NG131100
Pavir.4NG132200 Pavir.4NG137500 Pavir.4NG148200 Pavir.4NG148300 Pavir.4NG148400 Pavir.4NG154400 Pavir.4NG158600 Pavir.4NG164500 Pavir.4NG182600 Pavir.4NG183200 Pavir.4NG183300 Pavir.4NG185400 Pavir.4NG198500 Pavir.4NG198600 Pavir.4NG205500 Pavir.4NG231900 Pavir.4NG236100 Pavir.4NG238200 Pavir.4NG239500 Pavir.4NG244800 Pavir.4NG248300 Pavir.4NG248600 Pavir.4NG265600 Pavir.4NG266900 Pavir.4NG275500
Pavir.4NG275600 Pavir.4NG282200 Pavir.4NG285000 Pavir.4NG292400 Pavir.4NG293600 Pavir.4NG301500 Pavir.4NG303200 Pavir.4NG304800 Pavir.4NG327600 Pavir.4NG331300 Pavir.4NG332900 Pavir.4NG336900 Pavir.4NG342700 Pavir.5KG002200 Pavir.5KG002300 Pavir.5KG004400 Pavir.5KG033700 Pavir.5KG038100 Pavir.5KG050100 Pavir.5KG052000 Pavir.5KG052300 Pavir.5KG057400 Pavir.5KG057700 Pavir.5KG060800 Pavir.5KG062000
Pavir.5KG062600 Pavir.5KG070400 Pavir.5KG071700 Pavir.5KG079600 Pavir.5KG082300 Pavir.5KG113000 Pavir.5KG114000 Pavir.5KG115100 Pavir.5KG117200 Pavir.5KG118300 Pavir.5KG131800 Pavir.5KG135200 Pavir.5KG137500 Pavir.5KG138000 Pavir.5KG139100 Pavir.5KG140700 Pavir.5KG140800 Pavir.5KG143700 Pavir.5KG147600 Pavir.5KG148200 Pavir.5KG149800 Pavir.5KG151700 Pavir.5KG156600 Pavir.5KG161000 Pavir.5KG162600
Pavir.5KG166900 Pavir.5KG168700 Pavir.5KG189100 Pavir.5KG192100 Pavir.5KG193300 Pavir.5KG203000 Pavir.5KG203300 Pavir.5KG208600 Pavir.5KG209900 Pavir.5KG212400 Pavir.5KG233400 Pavir.5KG238200 Pavir.5KG238500 Pavir.5KG258400 Pavir.5KG269700 Pavir.5KG272300 Pavir.5KG277100 Pavir.5KG280700 Pavir.5KG291000 Pavir.5KG298900 Pavir.5KG306100 Pavir.5KG312000 Pavir.5KG315200 Pavir.5KG321600 Pavir.5KG330500
Pavir.5KG331500 Pavir.5KG336700 Pavir.5KG338100 Pavir.5KG338500 Pavir.5KG345100 Pavir.5KG353100 Pavir.5KG354000 Pavir.5KG356800 Pavir.5KG358200 Pavir.5KG360100 Pavir.5KG362600 Pavir.5KG367400 Pavir.5KG372200 Pavir.5KG375900 Pavir.5KG391700 Pavir.5KG395500 Pavir.5KG397100 Pavir.5KG405400 Pavir.5KG406200 Pavir.5KG406600 Pavir.5KG413600 Pavir.5KG421300 Pavir.5KG426100 Pavir.5KG432800 Pavir.5KG436500
Pavir.5KG440700 Pavir.5KG445700 Pavir.5KG449000 Pavir.5KG451900 Pavir.5KG452200 Pavir.5KG454100 Pavir.5KG455000 Pavir.5KG460800 Pavir.5KG461300 Pavir.5KG462400 Pavir.5KG479600 Pavir.5KG479700 Pavir.5KG486800 Pavir.5KG487100 Pavir.5KG488000 Pavir.5KG503200 Pavir.5KG509100 Pavir.5KG514700 Pavir.5KG520300 Pavir.5KG522200 Pavir.5KG524800 Pavir.5KG528400 Pavir.5KG534400 Pavir.5KG538000 Pavir.5KG538200
Pavir.5KG539200 Pavir.5KG539800 Pavir.5KG551500 Pavir.5KG553400 Pavir.5KG554900 Pavir.5KG555000 Pavir.5KG556800 Pavir.5KG556900 Pavir.5KG562800 Pavir.5KG570500 Pavir.5KG578100 Pavir.5KG585300 Pavir.5KG585400 Pavir.5KG599100 Pavir.5KG604400 Pavir.5KG607100 Pavir.5KG619500 Pavir.5KG628600 Pavir.5KG635300 Pavir.5KG642400 Pavir.5KG645700 Pavir.5KG657500 Pavir.5KG671700 Pavir.5KG674800 Pavir.5KG675900
Pavir.5KG678100 Pavir.5KG679200 Pavir.5KG679800 Pavir.5KG680100 Pavir.5KG680600 Pavir.5KG691500 Pavir.5KG693600 Pavir.5KG694200 Pavir.5KG696000 Pavir.5KG704000 Pavir.5KG719000 Pavir.5KG719700 Pavir.5KG726700 Pavir.5KG727600 Pavir.5KG733500 Pavir.5KG737000 Pavir.5KG737300 Pavir.5KG739500 Pavir.5KG744400 Pavir.5KG745200 Pavir.5KG746900 Pavir.5KG758200 Pavir.5KG765000 Pavir.5KG770200 Pavir.5NG002800
Pavir.5NG004600 Pavir.5NG005700 Pavir.5NG024500 Pavir.5NG041600 Pavir.5NG043800 Pavir.5NG046300 Pavir.5NG046400 Pavir.5NG046500 Pavir.5NG054100 Pavir.5NG056700 Pavir.5NG057600 Pavir.5NG059900 Pavir.5NG061100 Pavir.5NG063600 Pavir.5NG074500 Pavir.5NG075900 Pavir.5NG081200 Pavir.5NG084000 Pavir.5NG089400 Pavir.5NG101900 Pavir.5NG110400 Pavir.5NG116000 Pavir.5NG116700 Pavir.5NG117900 Pavir.5NG122800
Pavir.5NG123500 Pavir.5NG123600 Pavir.5NG125200 Pavir.5NG125800 Pavir.5NG136100 Pavir.5NG140200 Pavir.5NG147400 Pavir.5NG164100 Pavir.5NG166000 Pavir.5NG169500 Pavir.5NG175800 Pavir.5NG177700 Pavir.5NG199200 Pavir.5NG199300 Pavir.5NG205700 Pavir.5NG207400 Pavir.5NG215600 Pavir.5NG231000 Pavir.5NG237000 Pavir.5NG242300 Pavir.5NG247800 Pavir.5NG247900 Pavir.5NG248500 Pavir.5NG250400 Pavir.5NG258400
Pavir.5NG261700 Pavir.5NG263600 Pavir.5NG265400 Pavir.5NG273400 Pavir.5NG296800 Pavir.5NG308300 Pavir.5NG316700 Pavir.5NG320700 Pavir.5NG323100 Pavir.5NG329800 Pavir.5NG344000 Pavir.5NG344500 Pavir.5NG345300 Pavir.5NG346800 Pavir.5NG360500 Pavir.5NG391500 Pavir.5NG394400 Pavir.5NG395700 Pavir.5NG410600 Pavir.5NG411600 Pavir.5NG413800 Pavir.5NG424500 Pavir.5NG426000 Pavir.5NG429400 Pavir.5NG430000
Pavir.5NG432300 Pavir.5NG454700 Pavir.5NG456300 Pavir.5NG461300 Pavir.5NG463900 Pavir.5NG464600 Pavir.5NG472100 Pavir.5NG484700 Pavir.5NG492700 Pavir.5NG495900 Pavir.5NG504500 Pavir.5NG507600 Pavir.5NG509900 Pavir.5NG510000 Pavir.5NG514700 Pavir.5NG517000 Pavir.5NG518900 Pavir.5NG526100 Pavir.5NG527100 Pavir.5NG539000 Pavir.5NG557000 Pavir.5NG558800 Pavir.5NG564600 Pavir.5NG565700 Pavir.5NG567400
Pavir.5NG571500 Pavir.5NG571600 Pavir.5NG579700 Pavir.5NG579800 Pavir.5NG595000 Pavir.5NG596900 Pavir.5NG603000 Pavir.5NG611700 Pavir.5NG613200 Pavir.5NG620500 Pavir.5NG623100 Pavir.5NG630900 Pavir.5NG647700 Pavir.6KG005800 Pavir.6KG008200 Pavir.6KG015300 Pavir.6KG019600 Pavir.6KG043700 Pavir.6KG043800 Pavir.6KG046600 Pavir.6KG049700 Pavir.6KG050700 Pavir.6KG057400 Pavir.6KG061400 Pavir.6KG062200
Pavir.6KG064200 Pavir.6KG068600 Pavir.6KG068700 Pavir.6KG070600 Pavir.6KG088900 Pavir.6KG099500 Pavir.6KG112800 Pavir.6KG112900 Pavir.6KG114000 Pavir.6KG114200 Pavir.6KG114300 Pavir.6KG114700 Pavir.6KG115300 Pavir.6KG116100 Pavir.6KG127100 Pavir.6KG136600 Pavir.6KG150600 Pavir.6KG150700 Pavir.6KG157800 Pavir.6KG172900 Pavir.6KG190700 Pavir.6KG204900 Pavir.6KG219700 Pavir.6KG239000 Pavir.6KG249000
Pavir.6KG252700 Pavir.6KG255300 Pavir.6KG276000 Pavir.6KG285200 Pavir.6KG285600 Pavir.6KG285900 Pavir.6KG294800 Pavir.6KG299300 Pavir.6KG301200 Pavir.6KG302700 Pavir.6KG303300 Pavir.6KG315700 Pavir.6KG322100 Pavir.6KG325400 Pavir.6KG328100 Pavir.6KG328200 Pavir.6KG331500 Pavir.6KG335700 Pavir.6KG337500 Pavir.6KG339700 Pavir.6KG353000 Pavir.6KG360000 Pavir.6KG380000 Pavir.6KG380100 Pavir.6KG383500
Pavir.6KG395000 Pavir.6KG396900 Pavir.6KG398900 Pavir.6KG400700 Pavir.6KG409000 Pavir.6NG003200 Pavir.6NG015800 Pavir.6NG023100 Pavir.6NG024600 Pavir.6NG028900 Pavir.6NG030900 Pavir.6NG036600 Pavir.6NG045100 Pavir.6NG051800 Pavir.6NG055700 Pavir.6NG056200 Pavir.6NG057800 Pavir.6NG063900 Pavir.6NG071200 Pavir.6NG072400 Pavir.6NG073000 Pavir.6NG076400 Pavir.6NG076500 Pavir.6NG097200 Pavir.6NG103700
Pavir.6NG110800 Pavir.6NG117500 Pavir.6NG131500 Pavir.6NG145400 Pavir.6NG154200 Pavir.6NG163000 Pavir.6NG172100 Pavir.6NG182700 Pavir.6NG196600 Pavir.6NG198000 Pavir.6NG200800 Pavir.6NG205200 Pavir.6NG206000 Pavir.6NG224100 Pavir.6NG233600 Pavir.6NG237200 Pavir.6NG238300 Pavir.6NG238400 Pavir.6NG239200 Pavir.6NG242000 Pavir.6NG244300 Pavir.6NG261700 Pavir.6NG266600 Pavir.6NG289500 Pavir.6NG295700
Pavir.6NG295800 Pavir.6NG303000 Pavir.6NG312200 Pavir.6NG313100 Pavir.6NG313500 Pavir.6NG314400 Pavir.6NG314700 Pavir.6NG315100 Pavir.6NG333000 Pavir.6NG333300 Pavir.6NG335800 Pavir.6NG341300 Pavir.6NG344800 Pavir.6NG345700 Pavir.6NG350000 Pavir.6NG351100 Pavir.6NG356600 Pavir.6NG360800 Pavir.6NG364600 Pavir.7KG004000 Pavir.7KG038800 Pavir.7KG043600 Pavir.7KG050600 Pavir.7KG075000 Pavir.7KG075700
Pavir.7KG083000 Pavir.7KG085200 Pavir.7KG092200 Pavir.7KG092800 Pavir.7KG093400 Pavir.7KG111800 Pavir.7KG117900 Pavir.7KG139700 Pavir.7KG151100 Pavir.7KG163600 Pavir.7KG164100 Pavir.7KG174700 Pavir.7KG175200 Pavir.7KG176500 Pavir.7KG181400 Pavir.7KG188100 Pavir.7KG190300 Pavir.7KG191300 Pavir.7KG193100 Pavir.7KG194100 Pavir.7KG200600 Pavir.7KG201700 Pavir.7KG204500 Pavir.7KG218400 Pavir.7KG219200
Pavir.7KG232500 Pavir.7KG259400 Pavir.7KG263900 Pavir.7KG266200 Pavir.7KG266300 Pavir.7KG270700 Pavir.7KG279300 Pavir.7KG294900 Pavir.7KG303000 Pavir.7KG313900 Pavir.7KG316800 Pavir.7KG319000 Pavir.7KG319400 Pavir.7KG322800 Pavir.7KG323700 Pavir.7KG328700 Pavir.7KG328800 Pavir.7KG329400 Pavir.7KG333000 Pavir.7KG334900 Pavir.7KG336000 Pavir.7KG339400 Pavir.7KG344200 Pavir.7KG373600 Pavir.7KG374400
Pavir.7KG375000 Pavir.7KG376900 Pavir.7KG381700 Pavir.7KG389500 Pavir.7KG390300 Pavir.7KG392000 Pavir.7KG395300 Pavir.7KG396400 Pavir.7KG402100 Pavir.7KG402800 Pavir.7KG413200 Pavir.7KG424000 Pavir.7KG424700 Pavir.7KG433800 Pavir.7NG013800 Pavir.7NG017600 Pavir.7NG029200 Pavir.7NG029600 Pavir.7NG046600 Pavir.7NG050300 Pavir.7NG051600 Pavir.7NG055000 Pavir.7NG067400 Pavir.7NG101300 Pavir.7NG102100
Pavir.7NG134100 Pavir.7NG147300 Pavir.7NG149300 Pavir.7NG152100 Pavir.7NG158500 Pavir.7NG159800 Pavir.7NG166600 Pavir.7NG175500 Pavir.7NG186800 Pavir.7NG196800 Pavir.7NG199000 Pavir.7NG216200 Pavir.7NG219200 Pavir.7NG219700 Pavir.7NG225100 Pavir.7NG233100 Pavir.7NG240300 Pavir.7NG246600 Pavir.7NG247700 Pavir.7NG251800 Pavir.7NG282200 Pavir.7NG284700 Pavir.7NG287500 Pavir.7NG288100 Pavir.7NG308800
Pavir.7NG313000 Pavir.7NG313200 Pavir.7NG313900 Pavir.7NG314600 Pavir.7NG314900 Pavir.7NG315400 Pavir.7NG315600 Pavir.7NG317000 Pavir.7NG319600 Pavir.7NG322400 Pavir.7NG324600 Pavir.7NG338600 Pavir.7NG342700 Pavir.7NG343800 Pavir.7NG348600 Pavir.7NG348700 Pavir.7NG348800 Pavir.7NG366200 Pavir.7NG369100 Pavir.7NG369500 Pavir.7NG373200 Pavir.7NG374100 Pavir.7NG383800 Pavir.7NG383900 Pavir.7NG392400
Pavir.7NG397100 Pavir.7NG404500 Pavir.7NG404600 Pavir.7NG405300 Pavir.7NG417500 Pavir.7NG426100 Pavir.7NG435200 Pavir.7NG437400 Pavir.7NG440500 Pavir.7NG448000 Pavir.7NG448700 Pavir.8KG002900 Pavir.8KG028100 Pavir.8KG049000 Pavir.8KG050000 Pavir.8KG063800 Pavir.8KG063900 Pavir.8KG082500 Pavir.8KG106400 Pavir.8KG130300 Pavir.8KG136300 Pavir.8KG137600 Pavir.8KG145400 Pavir.8KG150800 Pavir.8KG167000
Pavir.8KG175800 Pavir.8KG182400 Pavir.8KG187600 Pavir.8KG191100 Pavir.8KG255000 Pavir.8KG280000 Pavir.8KG282700 Pavir.8KG294000 Pavir.8KG305400 Pavir.8KG323300 Pavir.8KG332800 Pavir.8KG340000 Pavir.8KG342400 Pavir.8KG354100 Pavir.8KG357800 Pavir.8KG359700 Pavir.8KG360600 Pavir.8KG370400 Pavir.8KG374100 Pavir.8KG384400 Pavir.8KG386200 Pavir.8NG028100 Pavir.8NG029700 Pavir.8NG033500 Pavir.8NG044300
Pavir.8NG050600 Pavir.8NG051700 Pavir.8NG060400 Pavir.8NG067600 Pavir.8NG073900 Pavir.8NG075300 Pavir.8NG076400 Pavir.8NG092200 Pavir.8NG093200 Pavir.8NG096300 Pavir.8NG118300 Pavir.8NG130300 Pavir.8NG148000 Pavir.8NG171000 Pavir.8NG193100 Pavir.8NG194400 Pavir.8NG196300 Pavir.8NG196400 Pavir.8NG207000 Pavir.8NG224100 Pavir.8NG237200 Pavir.8NG257500 Pavir.8NG274800 Pavir.8NG291800 Pavir.8NG310100
Pavir.8NG332500 Pavir.8NG338800 Pavir.9KG003400 Pavir.9KG004200 Pavir.9KG006000 Pavir.9KG020600 Pavir.9KG020700 Pavir.9KG027600 Pavir.9KG029700 Pavir.9KG031900 Pavir.9KG036700 Pavir.9KG038700 Pavir.9KG039000 Pavir.9KG039100 Pavir.9KG043200 Pavir.9KG061200 Pavir.9KG074600 Pavir.9KG081700 Pavir.9KG091800 Pavir.9KG109900 Pavir.9KG111600 Pavir.9KG116800 Pavir.9KG120900 Pavir.9KG129600 Pavir.9KG134400
Pavir.9KG139800 Pavir.9KG140200 Pavir.9KG141400 Pavir.9KG142600 Pavir.9KG142700 Pavir.9KG150200 Pavir.9KG157300 Pavir.9KG157500 Pavir.9KG159800 Pavir.9KG167300 Pavir.9KG167900 Pavir.9KG172800 Pavir.9KG176800 Pavir.9KG181400 Pavir.9KG189600 Pavir.9KG189800 Pavir.9KG197300 Pavir.9KG202400 Pavir.9KG205500 Pavir.9KG218100 Pavir.9KG223200 Pavir.9KG224000 Pavir.9KG225400 Pavir.9KG235000 Pavir.9KG242300
Pavir.9KG252400 Pavir.9KG253100 Pavir.9KG253200 Pavir.9KG259700 Pavir.9KG264000 Pavir.9KG266900 Pavir.9KG304000 Pavir.9KG311600 Pavir.9KG316300 Pavir.9KG318200 Pavir.9KG326100 Pavir.9KG327600 Pavir.9KG336500 Pavir.9KG345100 Pavir.9KG347900 Pavir.9KG354500 Pavir.9KG359600 Pavir.9KG365100 Pavir.9KG370900 Pavir.9KG377600 Pavir.9KG385700 Pavir.9KG393800 Pavir.9KG395600 Pavir.9KG410800 Pavir.9KG414200
Pavir.9KG417600 Pavir.9KG419100 Pavir.9KG422600 Pavir.9KG424100 Pavir.9KG435500 Pavir.9KG441500 Pavir.9KG445800 Pavir.9KG446000 Pavir.9KG448700 Pavir.9KG451100 Pavir.9KG464200 Pavir.9KG468000 Pavir.9KG471800 Pavir.9KG481900 Pavir.9KG492600 Pavir.9KG493800 Pavir.9KG494900 Pavir.9KG497500 Pavir.9KG499800 Pavir.9KG500500 Pavir.9KG501000 Pavir.9KG512200 Pavir.9KG512700 Pavir.9KG519100 Pavir.9KG521100
Pavir.9KG522800 Pavir.9KG523500 Pavir.9KG523600 Pavir.9KG525000 Pavir.9KG528100 Pavir.9KG534400 Pavir.9KG542200 Pavir.9KG542400 Pavir.9KG543000 Pavir.9KG543500 Pavir.9KG548300 Pavir.9KG553000 Pavir.9KG555100 Pavir.9KG555600 Pavir.9KG557200 Pavir.9KG561800 Pavir.9KG562000 Pavir.9KG572000 Pavir.9KG584400 Pavir.9KG586000 Pavir.9KG589400 Pavir.9KG595600 Pavir.9KG596700 Pavir.9KG596800 Pavir.9KG603400
Pavir.9KG608700 Pavir.9KG609800 Pavir.9KG618200 Pavir.9KG619500 Pavir.9KG619700 Pavir.9KG625300 Pavir.9KG627400 Pavir.9KG628600 Pavir.9KG634300 Pavir.9KG638000 Pavir.9KG643000 Pavir.9KG644300 Pavir.9KG644500 Pavir.9NG000200 Pavir.9NG001200 Pavir.9NG004400 Pavir.9NG010600 Pavir.9NG023000 Pavir.9NG027700 Pavir.9NG033000 Pavir.9NG033600 Pavir.9NG036400 Pavir.9NG037700 Pavir.9NG038900 Pavir.9NG041400
Pavir.9NG042800 Pavir.9NG042900 Pavir.9NG043500 Pavir.9NG044300 Pavir.9NG046800 Pavir.9NG048300 Pavir.9NG051300 Pavir.9NG054600 Pavir.9NG064600 Pavir.9NG073100 Pavir.9NG073600 Pavir.9NG078500 Pavir.9NG079800 Pavir.9NG089200 Pavir.9NG099600 Pavir.9NG105400 Pavir.9NG106800 Pavir.9NG109700 Pavir.9NG110600 Pavir.9NG118600 Pavir.9NG121300 Pavir.9NG121500 Pavir.9NG128600 Pavir.9NG134600 Pavir.9NG142700
Pavir.9NG151700 Pavir.9NG159100 Pavir.9NG170800 Pavir.9NG178100 Pavir.9NG184400 Pavir.9NG188300 Pavir.9NG188400 Pavir.9NG192700 Pavir.9NG210700 Pavir.9NG220100 Pavir.9NG224000 Pavir.9NG224100 Pavir.9NG224400 Pavir.9NG236200 Pavir.9NG240300 Pavir.9NG243000 Pavir.9NG244400 Pavir.9NG248500 Pavir.9NG248800 Pavir.9NG253100 Pavir.9NG253200 Pavir.9NG262200 Pavir.9NG266000 Pavir.9NG270200 Pavir.9NG273500
Pavir.9NG276400 Pavir.9NG280400 Pavir.9NG281300 Pavir.9NG282400 Pavir.9NG286000 Pavir.9NG305600 Pavir.9NG313400 Pavir.9NG314000 Pavir.9NG323800 Pavir.9NG330800 Pavir.9NG330900 Pavir.9NG335400 Pavir.9NG355600 Pavir.9NG356600 Pavir.9NG358500 Pavir.9NG364400 Pavir.9NG369700 Pavir.9NG370100 Pavir.9NG371000 Pavir.9NG378600 Pavir.9NG382200 Pavir.9NG385100 Pavir.9NG385500 Pavir.9NG394300 Pavir.9NG401100
Pavir.9NG411200 Pavir.9NG416500 Pavir.9NG431200 Pavir.9NG445000 Pavir.9NG451400 Pavir.9NG454900 Pavir.9NG458900 Pavir.9NG462900 Pavir.9NG469200 Pavir.9NG470100 Pavir.9NG472000 Pavir.9NG475000 Pavir.9NG478100 Pavir.9NG492400 Pavir.9NG498000 Pavir.9NG500100 Pavir.9NG528500 Pavir.9NG532500 Pavir.9NG544900 Pavir.9NG547600 Pavir.9NG556300 Pavir.9NG560500 Pavir.9NG565600 Pavir.9NG571500 Pavir.9NG572900
Pavir.9NG573400 Pavir.9NG576200 Pavir.9NG578900 Pavir.9NG583000 Pavir.9NG584900 Pavir.9NG596400 Pavir.9NG598900 Pavir.9NG600400 Pavir.9NG601400 Pavir.9NG603900 Pavir.9NG606300 Pavir.9NG610100 Pavir.9NG625100 Pavir.9NG631300 Pavir.9NG637800 Pavir.9NG637900 Pavir.9NG638100 Pavir.9NG638600 Pavir.9NG639000 Pavir.9NG639500 Pavir.9NG639600 Pavir.9NG640400 Pavir.9NG641400 Pavir.9NG647900 Pavir.9NG648000
Pavir.9NG658600 Pavir.9NG660600 Pavir.9NG666300 Pavir.9NG675200 Pavir.9NG675500 Pavir.9NG678400 Pavir.9NG681600 Pavir.9NG684600 Pavir.9NG690100 Pavir.9NG693700 Pavir.9NG699300 Pavir.9NG699400 Pavir.9NG703100 Pavir.9NG705400 Pavir.9NG708500 Pavir.9NG711300 Pavir.9NG711900 Pavir.9NG712500 Pavir.9NG722700 Pavir.9NG723200 Pavir.9NG724400 Pavir.9NG726300 Pavir.9NG729300 Pavir.9NG732300 Pavir.9NG732700
Pavir.9NG732800 Pavir.9NG735300 Pavir.9NG740700 Pavir.9NG741800 Pavir.9NG747000 Pavir.9NG747200 Pavir.9NG747300 Pavir.9NG751400 Pavir.9NG765800 Pavir.9NG771100 Pavir.9NG772100 Pavir.9NG774200 Pavir.9NG778800 Pavir.9NG780200 Pavir.9NG781900 Pavir.9NG783300 Pavir.9NG784900 Pavir.9NG785700 Pavir.9NG789300 Pavir.9NG792400 Pavir.9NG793900 Pavir.9NG794900 Pavir.9NG797400 Pavir.9NG800700 Pavir.9NG805100
Pavir.9NG807800 Pavir.9NG817800 Pavir.9NG818500 Pavir.9NG821000 Pavir.9NG822900 Pavir.9NG826500 Pavir.9NG830600 Pavir.9NG831700 Pavir.9NG834100 Pavir.9NG839300 Pavir.9NG840500 Pavir.9NG846600 Pavir.J024200 Pavir.J028900 Pavir.J052400 Pavir.J055700 Pavir.J073800 Pavir.J077800 Pavir.J121100 Pavir.J131100 Pavir.J138200 Pavir.J150300 Pavir.J161300 Pavir.J167700 Pavir.J169400
Pavir.J182100 Pavir.J184200 Pavir.J195400 Pavir.J205700 Pavir.J208400 Pavir.J219600 Pavir.J222600 Pavir.J224800 Pavir.J226200 Pavir.J230800 Pavir.J239400 Pavir.J239500 Pavir.J266000 Pavir.J267600 Pavir.J285800 Pavir.J286100 Pavir.J290300 Pavir.J293900 Pavir.J297200 Pavir.J305500 Pavir.J306500 Pavir.J328400 Pavir.J336200 Pavir.J337600 Pavir.J337700
Pavir.J362900 Pavir.J363800 Pavir.J368500 Pavir.J374900 Pavir.J384300 Pavir.J387100 Pavir.J390000 Pavir.J401700 Pavir.J401800 Pavir.J402200 Pavir.J408400 Pavir.J425200 Pavir.J435500 Pavir.J435600 Pavir.J458600 Pavir.J461900 Pavir.J462000 Pavir.J465100 Pavir.J467500 Pavir.J469400 Pavir.J474800 Pavir.J477000 Pavir.J492500 Pavir.J493500 Pavir.J495400
Pavir.J497100 Pavir.J497500 Pavir.J507800 Pavir.J531100 Pavir.J540000 Pavir.J542600 Pavir.J543100 Pavir.J556600 Pavir.J574600 Pavir.J576700 Pavir.J585200 Pavir.J587100 Pavir.J606200 Pavir.J616500 Pavir.J682900 Pavir.J683400 Pavir.J689800 Pavir.J691900 Pavir.J729200 Pavir.J766600
